7,8-dihydroneopterin triphosphate biosynthesis in Christiangramia salexigens

Class: Cofactor biosynthesis. Proteins placed by automatic annotation (unreviewed entries).

Sub-pathway: 7,8-dihydroneopterin triphosphate from GTP
Step 1 of 1: GTP cyclohydrolase I (EC 3.5.4.16). Genes: folE (LPB144_04210, A0A1L3J3H7), folE (LPB144_12890, A0A1L3J7Y5)
  GTP + H2O = 7,8-dihydroneopterin 3'-triphosphate + formate + H(+) [RHEA:17473]
